Organism: Rattus norvegicus (translated from human by orthology)
Evidence: text mining, prediction, high-throughput screens or automatic expansion of pathway diagrams; not curated as such by hand

Text-mined or predicted regulation:
Prkcd acts on [this gene product] [Sparser; PMID 31784636]
Prkce acts on [this gene product] [Sparser; PMID 31784636]
Prkcg (Protein kinase C gamma type) acts on [this gene product] [Sparser; PMID 26270583]
Transcription factors without a cited paper, each regulates transcription of [this gene product]: A0A8I5ZMQ8, Gata3 [PAZAR, DoRothEA confidence D]; A0A8I6AMA1, E2f6, Etv1, Foxp2, Hbp1, Maf, Mxi1, Pax5, Srebf2, Thap1, Yy1, Zfx [ReMap, DoRothEA confidence D]; Egr1 [PAZAR, ReMap, DoRothEA confidence B]; Nrf1 [HOCOMOCO, ReMap, DoRothEA confidence C]

Target: A0A8I6AIQ4
Identifier: A0A8I6AIQ4